FAD biosynthesis in Chitinophaga oryziterrae

Class: Cofactor biosynthesis. Proteins placed by automatic annotation (unreviewed entries).

Sub-pathway: FAD from FMN
Step 1 of 1: FAD synthase (EC 2.7.7.2); riboflavin kinase (EC 2.7.1.26). Genes: GO495_03725 (A0A6N8J4Q5)
  FMN + ATP + H(+) = FAD + diphosphate [RHEA:17237]
  riboflavin + ATP = FMN + ADP + H(+) [RHEA:14357]
